Organism: Pseudomonas wadenswilerensis. Proteins placed by automatic annotation (unreviewed entries).

Member: thymidylate synthase (EC 2.1.1.45). Genes: thyA (CCOS864_05309, A0A380T6H6)
  dUMP + (6R)-5,10-methylene-5,6,7,8-tetrahydrofolate = 7,8-dihydrofolate + dTMP [RHEA:12104]

Pathway: dTTP biosynthesis (pyrimidine metabolism) in Pseudomonas wadenswilerensis.
